palmitoleate biosynthesis I (from (5Z)-dodec-5-enoate) in Chlorella ohadii
Subsystem of Chlorella Ohadii GEM (fayazsoleymani/c_ohadii_GEM), a genome-scale metabolic model of Chlorella ohadii. It holds 3 reactions and 2 genes.
The model file names no subsystems; reactions are grouped by the subsystem or pathway that their identifiers have in BiGG, VMH, KEGG or MetaCyc, so a group may be only a fragment of its pathway.

- 3-hydroxy-cis-D9-hexaecenoyl-ACPs => Trans-D3-cis-D9-hexadecenoyl-ACPs + H2O in the chloroplast. 3-hydroxy cis Delta9-hexadecenoyl-[acp] dehydratase (EC 4.2.1.59), encoded by KAI7835759.1.
- 3-hydroxy-cis-D7-tetraecenoyl-ACPs => Trans-D2-cis-D7-tetradecenoyl-ACPs + H2O in the chloroplast. 3-hydroxy cis Delta7-tetradecenoyl-[acp] dehydratase (EC 4.2.1.59), encoded by KAI7835759.1.
- Palmitoleoyl-ACPs + H2O => Acyl-carrier protein + palmitoleate + H+ in the cytoplasm. palmitoleoyl-[acp] thioesterase (EC 3.1.2.14), encoded by KAI7839418.1.

Genes: KAI7835759.1, KAI7839418.1